MapMan bin: Coenzyme metabolism > chlorophyll metabolism > chlorophyll catabolism > PAO-phyllobilin pathway
Species: Spirodela polyrhiza
Database: MapMan bin assignment (PLAZA 5.0)
Identifier: 7.13.2.5
Parent bin: Coenzyme metabolism > chlorophyll metabolism > chlorophyll catabolism
Child terms with annotated genes: Coenzyme metabolism > chlorophyll metabolism > chlorophyll catabolism > PAO-phyllobilin pathway > magnesium dechelatase (SGR) (2); Coenzyme metabolism > chlorophyll metabolism > chlorophyll catabolism > PAO-phyllobilin pathway > pheophytin pheophorbide hydrolase (PPH) (1); Coenzyme metabolism > chlorophyll metabolism > chlorophyll catabolism > PAO-phyllobilin pathway > pheophorbide a oxygenase (PAO) (1); Coenzyme metabolism > chlorophyll metabolism > chlorophyll catabolism > PAO-phyllobilin pathway > red chlorophyll catabolite reductase (RCCR) (1)

Coenzyme metabolism > chlorophyll metabolism > chlorophyll catabolism > PAO-phyllobilin pathway > magnesium dechelatase (SGR) (2):
- Spipo11G0018000
- Spipo4G0099900

Coenzyme metabolism > chlorophyll metabolism > chlorophyll catabolism > PAO-phyllobilin pathway > pheophytin pheophorbide hydrolase (PPH) (1):
- Spipo27G0016300

Coenzyme metabolism > chlorophyll metabolism > chlorophyll catabolism > PAO-phyllobilin pathway > pheophorbide a oxygenase (PAO) (1):
Spipo1G0020000

Coenzyme metabolism > chlorophyll metabolism > chlorophyll catabolism > PAO-phyllobilin pathway > red chlorophyll catabolite reductase (RCCR) (1):
Spipo15G0020100
